Glycerophospholipid metabolism in Pseudomonas caspiana

Class: Membrane lipid metabolism. Proteins placed by automatic annotation (unreviewed entries).

Member: glycerol-3-phosphate dehydrogenase [NAD(P)(+)] (EC 1.1.1.94); glycerol-3-phosphate dehydrogenase (NAD(+)) (EC 1.1.1.8). Genes: gpsA (AUC60_13270, A0A1Y3P0D9)
  sn-glycerol 3-phosphate + NAD(+) = dihydroxyacetone phosphate + NADH + H(+) [RHEA:11092]
  sn-glycerol 3-phosphate + NADP(+) = dihydroxyacetone phosphate + NADPH + H(+) [RHEA:11096]
